A KEGG organism pathway
Organism: Candidatus Mycobacterium wuenschmannii (Prokaryotes > Bacteria > Actinomycetota > Mycobacterium)
Projected from a reference pathway through KEGG orthologs, so not all of it need apply to this organism.

## Reaction sequence 1
(1) D-Glucose 1-phosphate => dTDP-glucose. dTTP + D-Glucose 1-phosphate <=> Diphosphate + dTDP-glucose (R02328, EC 2.7.7.24). Catalysed by glucose-1-phosphate thymidylyltransferase: rfbA (PT015_20095).
(2) dTDP-glucose => dTDP-4-oxo-6-deoxy-D-glucose. dTDP-glucose <=> dTDP-4-oxo-6-deoxy-D-glucose + H2O (R06513, EC 4.2.1.46). Catalysed by dTDP-glucose 4,6-dehydratase: rfbB (PT015_22705).
(3) dTDP-4-oxo-6-deoxy-D-glucose <=> dTDP-4-dehydro-beta-L-rhamnose (R06514, EC 5.1.3.13). Catalysed by dTDP-4-dehydrorhamnose 3,5-epimerase: rfbC (PT015_12280), rfbC (PT015_22700).
(4) dTDP-4-dehydro-beta-L-rhamnose => dTDP-L-rhamnose. dTDP-L-rhamnose + NADP+ <=> dTDP-4-dehydro-beta-L-rhamnose + NADPH + H+ (R02777, EC 1.1.1.133). Catalysed by dTDP-4-dehydrorhamnose reductase: rfbD (PT015_23805).

## Further reactions
* dTDP-6-deoxy-beta-L-talose <=> dTDP-L-rhamnose (R10279, EC 5.1.3.25). Catalysed by dTDP-L-rhamnose 4-epimerase: PT015_08550.

This pathway is Polyketide sugar unit biosynthesis - Candidatus Mycobacterium wuenschmannii.
KEGG pathway mwu00523
Class: Metabolism > Metabolism of terpenoids and polyketides

## Modules complete in this genome
* dTDP-L-Rha biosynthesis, Glc-1P => dTDP-L-Rha (M00793)
